EMBL GEMs Loktanella rosea DSM 29591, a genome-scale metabolic model of Loktanella rosea DSM 29591: subsystems with one or two reactions
The model file names no subsystems; reactions are grouped by the subsystem or pathway that their identifiers have in BiGG, VMH, KEGG or MetaCyc, so a group may be only a fragment of its pathway.

1. 3-oxoadipyl-CoA thiolase, EC 2.3.1.174
   Coenzyme A + 3-Oxoadipyl-CoA => Acetyl-CoA + Succinyl-CoA  (cytosol)
   Genes: WP_076659650.1 or WP_076660814.1
Subsystem: Benzoate degradation

1. 4-Aminobutyraldehyde:NAD+ oxidoreductase, EC 1.2.1.3
   4-Aminobutanal + H2O + Nicotinamide adenine dinucleotide phosphate => 4-Aminobutanoate + 2 H+ + Nicotinamide adenine dinucleotide phosphate - reduced  (cytosol)
   Genes: WP_076660899.1
Subsystem: Urea cycle and metabolism of amino groups

1. Acetolactate decarboxylase, EC 4.1.1.5
   (S)-2-Acetolactate + H+ => CO2 + R Acetoin  (cytosol)
Subsystem: Carbohydrate Metabolism

1. Acetyl-CoA synthase (propionate), EC 6.2.1.17
   ATP + Coenzyme A + Propionate (n-C3:0) => AMP + Propanoyl-CoA + Diphosphate  (cytosol)
   Genes: WP_076657914.1
2. Propionyl-CoA carboxylase, EC 6.4.1.3
   ATP + Bicarbonate + Propanoyl-CoA => ADP + H+ + (S)-Methylmalonyl-CoA + Phosphate  (cytosol)
   Genes: WP_055294476.1
Subsystem: Propanoate metabolism

1. Adenylate kinase (d form)
   DAMP + DATP <=> 2 DADP  (cytosol)
   Genes: WP_076660709.1
2. Sulfate adenylyltransferase, EC 2.7.7.4
   ATP + H+ + Sulfate => Adenosine 5'-phosphosulfate + Diphosphate  (cytosol)
   Genes: WP_076661024.1
Subsystem: Nucleotides

1. Phosphoribosylaminoimidazole carboxylase  ATP dependent
   5-amino-1-(5-phospho-D-ribosyl)imidazole + ATP + CO2 + H2O => 5-amino-1-(5-phospho-D-ribosyl)imidazole-4-carboxylate + ADP + 2 H+ + Phosphate  (cytosol)
   Genes: WP_055296143.1 and WP_076661026.1
Subsystem: Purine metabolism (De novo)

1. Phosphoribosylaminoimidazole carboxylase, EC 4.1.1.21
   5-amino-1-(5-phospho-D-ribosyl)imidazole + CO2 <=> 5-amino-1-(5-phospho-D-ribosyl)imidazole-4-carboxylate + H+  (cytosol)
   Genes: WP_055296143.1 and WP_076661026.1
Subsystem: IMP Biosynthesis

1. D-alanine transaminase, EC 2.6.1.21
   2-Oxoglutarate + D-Alanine <=> D-Glutamate + Pyruvate  (cytosol)
   Genes: WP_076659591.1
Subsystem: Stickland Reaction

1. Alcohol dehydrogenase  glycerol  NADP, EC 1.1.1.72
   D-Glyceraldehyde + H+ + Nicotinamide adenine dinucleotide phosphate - reduced => Glycerol + Nicotinamide adenine dinucleotide phosphate  (cytosol)
   Genes: WP_076659165.1
2. D-Glyceraldehyde dehydrogenase, EC 1.2.1.3
   D-Glyceraldehyde + H2O + Nicotinamide adenine dinucleotide => (R)-Glycerate + 2 H+ + Nicotinamide adenine dinucleotide - reduced  (cytosol)
   Genes: WP_076660899.1
Subsystem: Glycerolipid metabolism

1. Alcohol dehydrogenase Propanal, EC 1.1.1.202
   H+ + Nicotinamide adenine dinucleotide - reduced + Propanal <=> Nicotinamide adenine dinucleotide + 1-Propanol  (cytosol)
2. Methylmalonate-semialdehyde dehydrogenase (propanol), EC 1.2.1.87
   Coenzyme A + Nicotinamide adenine dinucleotide + Propanal <=> H+ + Nicotinamide adenine dinucleotide - reduced + Propanoyl-CoA  (cytosol)
   Genes: WP_055293346.1
Subsystem: 1 2 Propanediol Catabolism

1. L-asparagine transport via ABC system
   ATP [cytosol] + H2O [cytosol] + L-Asparagine [extracellular space] => ADP [cytosol] + L-Asparagine [cytosol] + H+ [cytosol] + Phosphate [cytosol]
Subsystem: ATP-driven transport

1. Betaine-aldehyde dehydrogenase, EC 1.2.1.8
   Betaine aldehyde + H2O + Nicotinamide adenine dinucleotide => Glycine betaine + 2 H+ + Nicotinamide adenine dinucleotide - reduced  (cytosol)
2. SER AL, EC 4.3.1.19
   L-Serine => H+ + Pyruvate + Ammonia  (cytosol)
   Genes: WP_076658674.1
Subsystem: Glycine, serine and threonine metabolism

1. Choline dehydrogenase, EC 1.1.1.1
   Choline + Nicotinamide adenine dinucleotide => Betaine aldehyde + H+ + Nicotinamide adenine dinucleotide - reduced  (cytosol)
   Genes: WP_076659116.1 or WP_076660170.1
Subsystem: Other Amino Acid Metabolism

1. CHOLINE-SULFATASE-RXN, EC 3.1.6.6
   H2O + Choline sulfate => Choline + H+ + Sulfate  (cytosol)
   Genes: WP_076659117.1
Subsystem: Alternate Carbon and Nitrogen source, Amines and Polyamines Metabolism

1. Cyanate transport via proton symport
   Cyanate [extracellular space] + H+ [extracellular space] => Cyanate [cytosol] + H+ [cytosol]
2. D-galactarte transport via proton symport, reversible
   D-Galactarate [extracellular space] + H+ [extracellular space] <=> D-Galactarate [cytosol] + H+ [cytosol]
Subsystem: Putative Transporters

1. GTP cyclohydrolase II
   GTP + 3 H2O => Formate + 2 H+ + Diphosphate + 2 5 Diamino 6 hydroxy 4 5 phosphoribosylamino pyrimidine  (cytosol)
   Genes: WP_076659055.1 or WP_076660828.1
2. Diaminohydroxyphosphoribosylaminopyrimidine deaminase
   H+ + H2O + 2 5 Diamino 6 hydroxy 4 5 phosphoribosylamino pyrimidine => 5-Amino-6-(5'-phosphoribosylamino)uracil + Ammonium  (cytosol)
   Genes: WP_076659845.1
Subsystem: Riboflavin metabolism

1. 6,7-dihydropteridine reductase, EC 1.5.1.34
   H+ + Nicotinamide adenine dinucleotide - reduced + 6,7-Dihydrobiopterin => Nicotinamide adenine dinucleotide + Tetrahydrobiopterin  (cytosol)
Subsystem: Tetrahydrobiopterin

1. D Fructose 1 phosphate D glyceraldehyde 3 phosphate lyase, EC 4.1.2.13
   D-Fructose 1-phosphate <=> Dihydroxyacetone phosphate + D-Glyceraldehyde  (cytosol)
   Genes: WP_076658446.1 or WP_076660168.1
2. D sorbitol dehydrogenase  D fructose producing, EC 1.1.1.15
   Nicotinamide adenine dinucleotide + D-Sorbitol => D-Fructose + H+ + Nicotinamide adenine dinucleotide - reduced  (cytosol)
   Genes: WP_076659449.1
Subsystem: Fructose and mannose metabolism

1. Formate dehydrogenase, EC 1.2.1.2
   Formate + Nicotinamide adenine dinucleotide => CO2 + Nicotinamide adenine dinucleotide - reduced  (cytosol)
   Genes: (WP_076659292.1 and WP_076659529.1) or (WP_076659529.1 and WP_076660627.1)
Subsystem: Methane metabolism

1. FMN reductase  NADPH dependent
   FMN + H+ + Nicotinamide adenine dinucleotide phosphate - reduced => Nicotinamide adenine dinucleotide phosphate + Flavin mononucleotide reduced  (cytosol)
Subsystem: Membrane bioenergetics

1. Glycolate oxidase, EC 1.1.3.15
   Glycolate + O2 => Glyoxylate + Hydrogen peroxide  (cytosol)
   Genes: WP_076659346.1 and WP_076659347.1 and WP_076659348.1
2. Glyoxylate oxidase
   Glyoxylate + H2O + Nicotinamide adenine dinucleotide => 2 H+ + Nicotinamide adenine dinucleotide - reduced + Oxalate  (cytosol)
   Genes: WP_076660899.1
Subsystem: Glyoxylate and dicarboxylate metabolism

1. Gnnuc, EC 3.2.2.8
   Guanosine + H2O => Guanine + D-Ribose  (cytosol)
   Genes: WP_076658611.1
Subsystem: Purine metabolism

1. Glutathione peridoxase, EC 1.11.1.9
   2 Reduced glutathione + Hydrogen peroxide => Oxidized glutathione + 2 H2O  (cytosol)
   Genes: WP_076659411.1
Subsystem: Glutathione metabolism

1. Hydroxymethylglutaryl-CoA lyase, EC 4.1.3.4
   Hydroxymethylglutaryl CoA => Acetoacetate + Acetyl-CoA  (cytosol)
   Genes: WP_076658716.1
Subsystem: Terpenoid backbone biosynthesis

1. Ferredoxin NADPH linked hydrogenase
   2 H2 + Nicotinamide adenine dinucleotide phosphate + Ferredoxin (oxidized form 4:2) <=> 3 H+ + Nicotinamide adenine dinucleotide phosphate - reduced + Ferredoxin (reduced form 4:2)  (cytosol)
2. NADH dehydrogenase
   3 H+ [cytosol] + Nicotinamide adenine dinucleotide - reduced [cytosol] + Ubiquinone [cytosol] => Nicotinamide adenine dinucleotide [cytosol] + 2 H+ [extracellular space] + Ubiquinol [cytosol]
   Genes: WP_084190752.1
Subsystem: Energy Metabolism

1. B-ketoacyl synthetase (palmitate, n-C16:0), EC 2.3.1.85
   Acetyl-CoA + 20 H+ + 7 Malonyl-CoA + 14 Nicotinamide adenine dinucleotide phosphate - reduced => 7 CO2 + 8 Coenzyme A + 6 H2O + Hexadecanoate (n-C16:0) + 14 Nicotinamide adenine dinucleotide phosphate  (cytosol)
   Genes: WP_076658523.1 and WP_076658572.1
Subsystem: Fatty acid elongation

1. Potassium transport out via proton antiport
   Potassium [cytosol] + H+ [extracellular space] => H+ [cytosol] + Potassium [extracellular space]
   Genes: WP_055291822.1 or WP_076657867.1 or WP_076658529.1 or WP_076658530.1 or WP_076658531.1 or WP_076658532.1
Subsystem: Channel-type facilitator

1. Alpha glucosidase, EC 3.2.1.20
   H2O + Maltose => 2 D-Glucose  (cytosol)
   Genes: WP_076657944.1 or WP_076659754.1
Subsystem: Starch and sucrose metabolism

1. Myo Inositol 1 phosphate synthase, EC 5.5.1.4
   D-Glucose 6-phosphate => 1D-myo-Inositol 1-phosphate  (cytosol)
Subsystem: Inositol phosphate metabolism

1. Methylmalonate-semialdehyde dehydrogenase (malonic semialdehyde), EC 1.2.1.27
   Coenzyme A + Malonate semialdehyde + Nicotinamide adenine dinucleotide => Acetyl-CoA + CO2 + Nicotinamide adenine dinucleotide - reduced  (cytosol)
   Genes: WP_055293346.1
Subsystem: Inositol Metabolism

1. Ammomnium proton dissociation
   H+ + Ammonia <=> Ammonium  (cytosol)
   Genes: none (spontaneous)
Subsystem: Other

1. Nucleoside-triphosphatase (ATP), EC 3.6.4.9
   ATP + H2O => ADP + H+ + Phosphate  (cytosol)
   Genes: WP_055295350.1 or WP_076661175.1 or WP_084190770.1
2. ATP maintenance requirement, EC 3.6.1.15, 3.6.1.3, 3.6.1.5
   ATP + H2O => ADP + H+ + Phosphate  (cytosol)
   Genes: none (spontaneous)
Subsystem: Biomass and maintenance functions

1. Phenylacetic acid transport via outer membrane porin
   Phenylacetic acid [extracellular space] <=> Phenylacetic acid [periplasm]
   Genes: WP_076658449.1
Subsystem: Aromatic Acid Breakdown

1. Pyruvate dehydrogenase (lipoamide), EC 1.2.4.1
   H+ + Pyruvate + Lipoamide => CO2 + S-Acetyldihydrolipoamide  (cytosol)
   Genes: WP_076658181.1
2. Pyruvate dehydrogenase (dihydrolipoamide) reversible, EC 2.3.1.12
   Coenzyme A + S-Acetyldihydrolipoamide <=> Acetyl-CoA + Dihydrolipoamide  (cytosol)
   Genes: WP_076659824.1
Subsystem: Gluconeogenesis

1. L-Phenylalanine,tetrahydrobiopterin:oxygen oxidoreductase (4-hydroxylating) Phenylalanine, tyrosine and tryptophan biosynthesis EC:1.14.16.1
   O2 + L-Phenylalanine + Tetrahydrobiopterin => H2O + L-Tyrosine + 6,7-Dihydrobiopterin  (cytosol)
   Genes: WP_076659316.1
Subsystem: Homogentisate Pathway

1. Polyphosphate kinase
   ATP + Diphosphate => ADP + Inorganic triphosphate  (cytosol)
   Genes: WP_055294500.1 or WP_076658404.1
2. Polyphosphate kinase
   ATP + Phosphate => ADP + Diphosphate  (cytosol)
   Genes: WP_076658404.1
Subsystem: Respiration

1. Pyridoxine oxidase, EC 1.4.3.5
   O2 + Pyridoxine => Hydrogen peroxide + Pyridoxal  (cytosol)
   Genes: WP_076658223.1
Subsystem: Vitamin B6 metabolism

1. Pyridoxal oxidase, EC 1.4.3.5
   2 Hydrogen peroxide + Pyridoxamine => 2 H2O + Ammonium + 0.5 O2 + Pyridoxal  (cytosol)
   Genes: WP_076658223.1
Subsystem: Pyridoxine Metabolism

1. Ribitol transport in via proton symporter
   H+ [extracellular space] + Ribitol [extracellular space] => H+ [cytosol] + Ribitol [cytosol]
2. Ribitol dehydrogenase, EC 1.1.1.56
   Nicotinamide adenine dinucleotide + Ribitol <=> H+ + Nicotinamide adenine dinucleotide - reduced + D-Ribulose  (cytosol)
Subsystem: Pentose and glucuronate interconversions

1. D sorbitol transport in via proton symport
   H+ [extracellular space] + D-Sorbitol [extracellular space] => H+ [cytosol] + D-Sorbitol [cytosol]
Subsystem: Secondary transporters

1. Sucrose phosphate synthase, EC 2.4.1.14
   D-Fructose 6-phosphate + UDPglucose => H+ + Sucrose 6-phosphate + UDP  (cytosol)
   Genes: WP_055295140.1
2. Sucrose-phosphate phosphatase, EC 3.1.3.24
   H2O + Sucrose 6-phosphate => Phosphate + Sucrose  (cytosol)
   Genes: WP_055295140.1
Subsystem: Glycogen and sucrose metabolism

1. Serine-pyruvate aminotransferase, EC 2.6.1.51
   Pyruvate + L-Serine <=> L-Alanine + Hydroxypyruvate  (cytosol)
   Genes: WP_076658007.1 or WP_076660974.1
Subsystem: Alanine, aspartate and glutamate metabolism

1. Succinyl-coA reductase (NADPH), EC 1.2.1.76
   H+ + Nicotinamide adenine dinucleotide phosphate - reduced + Succinyl-CoA <=> Coenzyme A + Nicotinamide adenine dinucleotide phosphate + Succinic semialdehyde  (cytosol)
   Genes: WP_076659332.1
Subsystem: Oxidoreduction of electron transfer metabolites

1. Succinate transport via ABC system
   ATP [cytosol] + H2O [cytosol] + Succinate [extracellular space] => ADP [cytosol] + H+ [cytosol] + Phosphate [cytosol] + Succinate [cytosol]
   Genes: WP_055294931.1
Subsystem: SUCC transport

1. Ferredoxin-sulfite reductase, EC 1.8.7.1
   8 H+ + Sulfite + 6 Reduced ferredoxin => 3 H2O + Hydrogen sulfide + 6 Oxidized ferredoxin  (cytosol)
Subsystem: Sulfur Cysteine and methionine metabolism

1. Hydrogen peroxide reductase (thioredoxin), EC 1.11.1.16
   Hydrogen peroxide + Reduced thioredoxin => 2 H2O + Oxidized thioredoxin  (cytosol)
   Genes: (WP_055295234.1 and WP_076658177.1) or (WP_076658177.1 and WP_076659951.1)
Subsystem: Cofactor and Prosthetic Group Metabolism

1. Thymidylate synthase (FAD dependent), EC 2.1.1.148
   DUMP + H+ + 5,10-Methylenetetrahydrofolate + Nicotinamide adenine dinucleotide phosphate - reduced => DTMP + Nicotinamide adenine dinucleotide phosphate + 5,6,7,8-Tetrahydrofolate  (cytosol)
   Genes: WP_076658949.1
Subsystem: Pyrimidine metabolism

1. Thiaminase, EC 3.5.99.2
   H2O + Thiamin => 4-Amino-5-hydroxymethyl-2-methylpyrimidine + 4-Methyl-5-(2-hydroxyethyl)-thiazole + H+  (cytosol)
   Genes: WP_076657883.1
Subsystem: Thiamine metabolism

1. Tryptophan transaminase, EC 2.6.1.27
   2-Oxoglutarate + L-Tryptophan <=> L-Glutamate + Indolepyruvate  (cytosol)
   Genes: WP_076658221.1 or WP_076659287.1 or WP_076659473.1 or WP_076660730.1
Subsystem: Tryptophan metabolism

1. Urease, EC 3.5.1.5
   2 H+ + H2O + Urea => CO2 + 2 Ammonium  (cytosol)
   Genes: (WP_055292009.1 and WP_076657946.1 and WP_076657947.1) or (WP_055292009.1 and WP_076657945.1 and WP_076657946.1 and WP_076657947.1 and WP_076657948.1 and WP_076657949.1 and WP_076657950.1)
Subsystem: UREA CYCLE

1. Urea transport via ABC system (periplasm)
   ATP [cytosol] + H2O [cytosol] + Urea [periplasm] => ADP [cytosol] + H+ [cytosol] + Phosphate [cytosol] + Urea [cytosol]
   Genes: WP_055292859.1 and WP_076659223.1 and WP_076659224.1 and WP_076659226.1 and WP_076659868.1
Subsystem: Transport, ABC system

1. Toluene monooxygenase  pWW0, EC 1.14.13, 1.14.13.
   H+ + Nicotinamide adenine dinucleotide - reduced + O2 + Toluene => H2O + Nicotinamide adenine dinucleotide + Benzyl alcohol  (cytosol)
Subsystem: Aromatic Compounds Degradation, Toluene Pathway